Glycine, serine and threonine metabolism - Couchioplanes caeruleus
KEGG pathway ccaz00260
Organism: Couchioplanes caeruleus (Prokaryotes > Bacteria > Actinomycetota > Couchioplanes)
Genes are placed on KEGG's reference pathway by orthology. The organism may not use every step.
Class: Metabolism > Amino acid metabolism

## Threonine biosynthesis, aspartate => homoserine => threonine (module M00018, complete in this genome)
1. L-Aspartate => 4-Phospho-L-aspartate. ATP + L-Aspartate <=> ADP + 4-Phospho-L-aspartate (R00480, EC 2.7.2.4). Catalysed by aspartate kinase: COUCH_02355, COUCH_06465.
2. 4-Phospho-L-aspartate => L-Aspartate 4-semialdehyde. L-Aspartate 4-semialdehyde + Orthophosphate + NADP+ <=> 4-Phospho-L-aspartate + NADPH + H+ (R02291, EC 1.2.1.11). Catalysed by aspartate-semialdehyde dehydrogenase: COUCH_02360, COUCH_30600.
3. L-Aspartate 4-semialdehyde <=> L-Homoserine. L-Homoserine + NAD+ <=> L-Aspartate 4-semialdehyde + NADH + H+ (R01773, EC 1.1.1.3). Catalysed by homoserine dehydrogenase: COUCH_07035. Alternatively: L-Homoserine + NADP+ <=> L-Aspartate 4-semialdehyde + NADPH + H+ (R01775, EC 1.1.1.3). Catalysed by homoserine dehydrogenase: COUCH_07035.
4. L-Homoserine => O-Phospho-L-homoserine. ATP + L-Homoserine <=> ADP + O-Phospho-L-homoserine (R01771, EC 2.7.1.39). Catalysed by homoserine kinase: thrB (COUCH_07070).
5. O-Phospho-L-homoserine => L-Threonine. O-Phospho-L-homoserine + H2O <=> L-Threonine + Orthophosphate (R01466, EC 4.2.3.1). Catalysed by threonine synthase: thrC (COUCH_07045), COUCH_25130.

## Glycine cleavage system (module M00621, complete in this genome)
1. Glycine + Lipoylprotein <=> [Protein]-S8-aminomethyldihydrolipoyllysine + CO2 (R03425, EC 1.4.4.2). Catalysed by glycine cleavage system P protein (glycine dehydrogenase): gcvP (COUCH_21275).
2. [Protein]-S8-aminomethyldihydrolipoyllysine + Tetrahydrofolate <=> Dihydrolipoylprotein + 5,10-Methylenetetrahydrofolate + Ammonia (R04125, EC 2.1.2.10). Catalysed by glycine cleavage system T protein (aminomethyltransferase): gcvT (COUCH_30385).
3. Dihydrolipoylprotein => Lipoylprotein. Dihydrolipoylprotein + NAD+ <=> Lipoylprotein + NADH + H+ (R03815, EC 1.8.1.4). Catalysed by dihydrolipoyl dehydrogenase: lpdA (COUCH_30400), lpdA (COUCH_32875).
4. From the substrate of step 2: Glycine + Tetrahydrofolate => Ammonia + 5,10-Methylenetetrahydrofolate. Glycine + Tetrahydrofolate + NAD+ <=> 5,10-Methylenetetrahydrofolate + Ammonia + CO2 + NADH + H+ (R01221, EC 1.4.1.27). Catalysed by glycine cleavage system P protein (glycine dehydrogenase): gcvP; dihydrolipoyl dehydrogenase: lpdA; glycine cleavage system T protein (aminomethyltransferase): gcvT; glycine cleavage system H protein: gcvH (COUCH_21410).

## Cysteine biosynthesis, homocysteine + serine => cysteine (module M00338, complete in this genome)
1. L-Serine + L-Homocysteine => L-Cystathionine. L-Serine + L-Homocysteine <=> L-Cystathionine + H2O (R01290, EC 4.2.1.22). Catalysed by cystathionine beta-synthase: COUCH_34280.
2. L-Cystathionine <=> L-Cysteine. L-Cystathionine + H2O <=> L-Cysteine + Ammonia + 2-Oxobutanoate (R01001, EC 4.4.1.1). Catalysed by cystathionine gamma-lyase: COUCH_07840.

## Betaine degradation, bacteria, betaine => pyruvate (module M00975, partly present)
1. Betaine => N,N-Dimethylglycine. Reaction R13016. No gene is listed for this step.
2. N,N-Dimethylglycine => Sarcosine. Reaction R01564 or R01565 or R13028. No gene is listed for this step.
3. Sarcosine => Glycine. Sarcosine + H2O + Oxygen <=> Glycine + Formaldehyde + Hydrogen peroxide (R00610, EC 1.5.3.1). Catalysed by sarcosine oxidase: solA (COUCH_21555).
4. Glycine <=> L-Serine. 5,10-Methylenetetrahydrofolate + Glycine + H2O <=> Tetrahydrofolate + L-Serine (R00945, EC 2.1.2.1). Catalysed by glycine hydroxymethyltransferase: COUCH_07145, COUCH_36515.
5. L-Serine => Pyruvate. L-Serine <=> Pyruvate + Ammonia (R00220, EC 4.3.1.19). Catalysed by threonine dehydratase: ilvA (COUCH_34140).

## Serine biosynthesis, glycerate-3P => serine (module M00020, partly present)
1. 3-Phospho-D-glycerate <=> 3-Phosphonooxypyruvate. 3-Phospho-D-glycerate + NAD+ <=> 3-Phosphonooxypyruvate + NADH + H+ (R01513, EC 1.1.1.95). Catalysed by D-3-phosphoglycerate dehydrogenase / 2-oxoglutarate reductase: serA (COUCH_07655), serA (COUCH_32485).
2. 3-Phosphonooxypyruvate <=> O-Phospho-L-serine. O-Phospho-L-serine + 2-Oxoglutarate <=> 3-Phosphonooxypyruvate + L-Glutamate (R04173, EC 2.6.1.52). Catalysed by phosphoserine aminotransferase: serC (COUCH_37385).
3. O-Phospho-L-serine => L-Serine. Reaction R00582. No gene is listed for this step.

## Further reactions
  Glycine => Glyoxylate. Glycine + H2O + Oxygen <=> Glyoxylate + Ammonia + Hydrogen peroxide (R00366, EC 1.4.3.3). Catalysed by D-amino-acid oxidase: COUCH_20700.
  Aminoacetone => Methylglyoxal. Aminoacetone + H2O + Oxygen <=> Methylglyoxal + Ammonia + Hydrogen peroxide (R02529, EC 1.4.3.4). Catalysed by monoamine oxidase: COUCH_24615.
  L-Threonine => 2-Oxobutanoate. L-Threonine <=> 2-Oxobutanoate + Ammonia (R00996, EC 4.3.1.19). Catalysed by threonine dehydratase: ilvA.
  L-Serine <=> D-Serine (R00589, EC 5.1.1.10). Catalysed by amino-acid racemase: COUCH_36670.
  L-Serine => L-Cysteine. L-Serine + Hydrogen sulfide <=> L-Cysteine + H2O (R00891, EC 4.2.1.22). Catalysed by cystathionine beta-synthase: COUCH_34280.
  L-Serine => L-Tryptophan. L-Serine + Indoleglycerol phosphate <=> L-Tryptophan + D-Glyceraldehyde 3-phosphate + H2O (R02722, EC 4.2.1.20). Catalysed by tryptophan synthase alpha chain: trpA (COUCH_23440), trpA (COUCH_29360); tryptophan synthase beta chain: trpB (COUCH_23445), trpB (COUCH_29365).
  D-Glycerate => 2-Phospho-D-glycerate. D-Glycerate + ATP <=> 2-Phospho-D-glycerate + ADP (R08572, EC 2.7.1.165). Catalysed by glycerate 2-kinase: COUCH_30295.
  2-Phospho-D-glycerate <=> 3-Phospho-D-glycerate (R01518, EC 5.4.2.11). Catalysed by 2,3-bisphosphoglycerate-dependent phosphoglycerate mutase: COUCH_03705, COUCH_22275.

## Modules complete in this genome
  Cysteine biosynthesis, homocysteine + serine => cysteine (M00338)
  Threonine biosynthesis, aspartate => homoserine => threonine (M00018)
  Glycine cleavage system (M00621)
